EMBL GEMs Streptomyces oceani SCSIO 02100: 4 hydroxyphenylacetate catabolism
Organism: Streptomyces oceani SCSIO 02100
3 reactions and 2 genes.
The model file names no subsystems; reactions are grouped by the subsystem or pathway that their identifiers have in BiGG, VMH, KEGG or MetaCyc, so a group may be only a fragment of its pathway.

- O2 + 3-4-Dihydroxyphenylacetate → H+ + 2-Hydroxy-5-carboxymethylmuconate-Semialdehyde in the cytosol. 3 4 dihydroxyphenylacetate 2 3 dioxygenase (EC 1.13.11.15), no gene assigned.
- H2O + NAD+ + 2-Hydroxy-5-carboxymethylmuconate-Semialdehyde → 2 H+ + NADH + 5-Carboxymethyl-2-hydroxymuconate in the cytosol. 4 carboxy 2 hydroxymuconate 6 semialdehyde dehydrogenase (EC 1.2.1.60), encoded by WP_070195354.1.
- H+ + 5-Carboxy-2-oxohept-3-enedioate → CO2 + 2-Hydroxyhepta-2-4-dienedioate in the cytosol. 5 carboxy 2 oxohept 3 enedioate decarboxylation, encoded by WP_070199030.1.

Genes: WP_070195354.1, WP_070199030.1